Organism: Thauera linaloolentis 47Lol = DSM 12138. Proteins placed by automatic annotation (unreviewed entries).

Sub-pathway: 7,8-dihydroneopterin triphosphate from GTP
Step 1 of 1: GTP cyclohydrolase I (EC 3.5.4.16). Genes: folE2 (C666_03515, N6YEZ4), folE (C666_01435, N6YG90)
  GTP + H2O = 7,8-dihydroneopterin 3'-triphosphate + formate + H(+) [RHEA:17473]

Pathway: 7,8-dihydroneopterin triphosphate biosynthesis (cofactor biosynthesis) in Thauera linaloolentis 47Lol = DSM 12138.
